One subsystem of AGORA2 Morganella morganii FDAARGOS 172, a genome-scale metabolic model of Morganella morganii FDAARGOS 172, version 2.01: 3 reactions and 1 gene.
Reactions are grouped by the subsystem they have in other AGORA2 strains.

- 4-Aminobutanal + H2O + NAD+ -> 4-Aminobutanoate + 2 H+ + NADH in the cytoplasm. Aminobutyraldehyde Dehydrogenase (EC 1.2.1.-, 1.2.1.19, 1.2.1.3), encoded by Morganella_morganii_FDAARGOS_172__.RAST.CDS.2910.
- 4-Aminobutanal + H2O + NADP+ <-> 4-Aminobutanoate + 2 H+ + NADPH in the cytoplasm. 4-Aminobutyraldehyde:nad[c]+ oxidoreductase (EC 1.2.1.3), encoded by Morganella_morganii_FDAARGOS_172__.RAST.CDS.2910.
- beta-Aminopropion aldehyde + H2O + NAD+ -> beta-alanine + 2 H+ + NADH in the cytoplasm. Beta-Aminopropion Aldehyde:NAD+ Oxidoreductase, encoded by Morganella_morganii_FDAARGOS_172__.RAST.CDS.2910.

Subsystem: Beta-alanine metabolism